Integrated stress response (ISR) signaling pathway - Azonexus hydrophilus
KEGG pathway ahv04156
Organism: Azonexus hydrophilus (Prokaryotes > Bacteria > Betaproteobacteria > Azonexus)
Genes are placed on KEGG's reference pathway by orthology. The organism may not use every step.
Class: Cellular Processes > Cell growth and death

Genes
* htpG (AADV58_13270): (GenBank) molecular chaperone HtpG [K04079]
* AADV58_05130: tRNA-Met [K14230]
* AADV58_05145: tRNA-Ile [K14230]
* AADV58_05760: tRNA-Met [K14230]
* dnaK (AADV58_14465): (GenBank) molecular chaperone DnaK [K04043]
* groL (AADV58_04025): (GenBank) chaperonin GroEL [K04077; EC 5.6.1.7]
